EMBL GEMs Ochrobactrum pseudogrignonense K8: Transport, Outer Membrane
Organism: Ochrobactrum pseudogrignonense K8
16 reactions and 6 genes.
The model file names no subsystems; reactions are grouped by the subsystem or pathway that their identifiers have in BiGG, VMH, KEGG or MetaCyc, so a group may be only a fragment of its pathway.

- 3-Methylbutanoic acid [extracellular space] ⇌ 3-Methylbutanoic acid [periplasm]. 3-methylbutanoic acid transport via diffusion (extracellular to periplasm), encoded by L7D45_RS04470.
- 3-Oxoadipate [extracellular space] ⇌ 3-Oxoadipate [periplasm]. 3OXOADPt LPAREN ex RPAREN, no gene assigned.
- 4-Hydroxybenzoate [extracellular space] ⇌ 4-Hydroxybenzoate [periplasm]. 4-Hydroxybenzoate transport (extracellular), encoded by L7D45_RS04470.
- Arsenate [extracellular space] ⇌ Arsenate [periplasm]. Arsenate transporter (extracellular to periplasm), encoded by L7D45_RS04470.
- Benzoate [extracellular space] ⇌ Benzoate [periplasm]. Benzoate transport via diffusion (extracellular to periplasm), encoded by L7D45_RS04470.
- Chromate [extracellular space] ⇌ Chromate [periplasm]. Cromate transport via diffusion (extracellular to periplasm), encoded by L7D45_RS04470.
- Fe-enterobactin [extracellular space] + H+ [periplasm] → H+ [cytosol] + Fe-enterobactin [periplasm]. Fe-enterobactin transport via ton system (extracellular), no gene assigned.
- Guanine [extracellular space] ⇌ Guanine [periplasm]. Guanine transport via diffusion (extracellular to periplasm), encoded by L7D45_RS04470.
- 4-Hydroxyphenylacetate [extracellular space] ⇌ 4-Hydroxyphenylacetate [periplasm]. 4-hydroxyphenylacetate transport via diffusion (extracellular to periplasm), encoded by WP_064321213.1.
- KDO(2)-lipid IV(A) [periplasm] → KDO(2)-lipid IV(A) [extracellular space]. KDO(2)-lipid IV A transport via vector (periplasm to extracellular), no gene assigned.
- Oxalate [extracellular space] ⇌ Oxalate [periplasm]. Oxalate:Formate antiporter (extracellular to periplasm), encoded by L7D45_RS04470.
- Toluene [extracellular space] ⇌ Toluene [periplasm]. Toluene  outer membrane porin transport, encoded by L7D45_RS04470.
- Novobiocin [extracellular space] ⇌ Novobiocin [periplasm]. Novobiocin transport via diffusion (extracellular to periplasm), spontaneous (no gene).
- H+ [periplasm] + Novobiocin [periplasm] → H+ [cytosol] + Novobiocin [extracellular space]. Novobiocin transport via TolC system, encoded by (L7D45_RS08765 and WP_064320151.1 and WP_064320539.1) or (L7D45_RS08765 and WP_064320539.1 and WP_064322807.1).
- Rifampin [extracellular space] ⇌ Rifampin [periplasm]. Rifampin transport via diffusion (extracellular to periplasm), spontaneous (no gene).
- H+ [periplasm] + Rifampin [periplasm] → H+ [cytosol] + Rifampin [extracellular space]. Rifampin transport via TolC system, encoded by (L7D45_RS08765 and WP_064320151.1 and WP_064320539.1) or (L7D45_RS08765 and WP_064320539.1 and WP_064322807.1).